Lipoic acid metabolism - Paraburkholderia acidiphila
KEGG pathway pacp00785
Organism: Paraburkholderia acidiphila (Prokaryotes > Bacteria > Betaproteobacteria > Paraburkholderia)
Genes are placed on KEGG's reference pathway by orthology. The organism may not use every step.
Class: Metabolism > Metabolism of cofactors and vitamins

[Pyruvate oxidation, pyruvate => acetyl-CoA (module M00307, complete in this genome)]
1) Pyruvate + Thiamin diphosphate => 2-(alpha-Hydroxyethyl)thiamine diphosphate. Pyruvate + Thiamin diphosphate <=> 2-(alpha-Hydroxyethyl)thiamine diphosphate + CO2 (R00014, EC 1.2.4.1). Catalysed by pyruvate dehydrogenase E1 component: aceE (FAZ97_05600).
2) 2-(alpha-Hydroxyethyl)thiamine diphosphate + Enzyme N6-(lipoyl)lysine <=> [Dihydrolipoyllysine-residue acetyltransferase] S-acetyldihydrolipoyllysine + Thiamin diphosphate (R03270, EC 1.2.4.1). Catalysed by pyruvate dehydrogenase E1 component: aceE.
3) [Dihydrolipoyllysine-residue acetyltransferase] S-acetyldihydrolipoyllysine => Acetyl-CoA + Enzyme N6-(dihydrolipoyl)lysine. Acetyl-CoA + Enzyme N6-(dihydrolipoyl)lysine <=> CoA + [Dihydrolipoyllysine-residue acetyltransferase] S-acetyldihydrolipoyllysine (R02569, EC 2.3.1.12). Catalysed by pyruvate dehydrogenase E2 component (dihydrolipoyllysine-residue acetyltransferase): aceF (FAZ97_05605), FAZ97_07585.
Alternative to steps 1-3: Pyruvate => Acetyl-CoA. Pyruvate + CoA + NAD+ <=> Acetyl-CoA + CO2 + NADH + H+ (R00209, EC 1.2.1.104). Catalysed by pyruvate dehydrogenase E1 component: aceE; dihydrolipoyl dehydrogenase: lpdA (FAZ97_05610), lpdA (FAZ97_08200), FAZ97_26180; pyruvate dehydrogenase E2 component (dihydrolipoyllysine-residue acetyltransferase): aceF, FAZ97_07585.
4) Enzyme N6-(dihydrolipoyl)lysine <=> Enzyme N6-(lipoyl)lysine. Enzyme N6-(dihydrolipoyl)lysine + NAD+ <=> Enzyme N6-(lipoyl)lysine + NADH + H+ (R07618, EC 1.8.1.4). Catalysed by dihydrolipoyl dehydrogenase: lpdA, FAZ97_26180.

[Lipoic acid biosynthesis, plants and bacteria, octanoyl-ACP => dihydrolipoyl-E2/H (module M00881, complete in this genome)]
1) Octanoyl-[acp] => [Lipoyl-carrier protein E2]-N6-octanoyl-L-lysine. Octanoyl-[acp] + Lipoyl-carrier protein E2 <=> [Lipoyl-carrier protein E2]-N6-octanoyl-L-lysine + Acyl-carrier protein (R12427, EC 2.3.1.181). Catalysed by lipoyl(octanoyl) transferase: lipB (FAZ97_01145).
2) [Lipoyl-carrier protein E2]-N6-octanoyl-L-lysine => Enzyme N6-(dihydrolipoyl)lysine. [Lipoyl-carrier protein E2]-N6-octanoyl-L-lysine + [Fe-S] cluster scaffold protein carrying a [4Fe-4S]2+ cluster + 2 S-Adenosyl-L-methionine + 2 Reduced [2Fe-2S] ferredoxin + 8 H+ <=> Enzyme N6-(dihydrolipoyl)lysine + [Fe-S] cluster scaffold protein + 2 Hydrogen sulfide + 4 Fe2+ + 2 L-Methionine + 2 5'-Deoxyadenosine + 2 Oxidized [2Fe-2S] ferredoxin (R12423, EC 2.8.1.8). Catalysed by lipoyl synthase: lipA (FAZ97_01150), lipA (FAZ97_07580).
3) From the substrate of step 1: Octanoyl-[acp] => [Glycine cleavage system H]-N6-octanoyl-L-lysine. Octanoyl-[acp] + Glycine cleavage system H <=> [Glycine cleavage system H]-N6-octanoyl-L-lysine + Acyl-carrier protein (R12428, EC 2.3.1.181). Catalysed by lipoyl(octanoyl) transferase: lipB.
4) [Glycine cleavage system H]-N6-octanoyl-L-lysine => Dihydrolipoylprotein. [Glycine cleavage system H]-N6-octanoyl-L-lysine + [Fe-S] cluster scaffold protein carrying a [4Fe-4S]2+ cluster + 2 S-Adenosyl-L-methionine + 2 Reduced [2Fe-2S] ferredoxin + 8 H+ <=> Dihydrolipoylprotein + [Fe-S] cluster scaffold protein + 2 Hydrogen sulfide + 4 Fe2+ + 2 L-Methionine + 2 5'-Deoxyadenosine + 2 Oxidized [2Fe-2S] ferredoxin (R12424, EC 2.8.1.8). Catalysed by lipoyl synthase: lipA.

[Glycine cleavage system (module M00621, complete in this genome)]
1) Glycine + Lipoylprotein <=> [Protein]-S8-aminomethyldihydrolipoyllysine + CO2 (R03425, EC 1.4.4.2). Catalysed by glycine cleavage system P protein (glycine dehydrogenase): gcvP (FAZ97_14025).
2) [Protein]-S8-aminomethyldihydrolipoyllysine + Tetrahydrofolate <=> Dihydrolipoylprotein + 5,10-Methylenetetrahydrofolate + Ammonia (R04125, EC 2.1.2.10). Catalysed by glycine cleavage system T protein (aminomethyltransferase): gcvT (FAZ97_14015).
3) Dihydrolipoylprotein <=> Lipoylprotein. Dihydrolipoylprotein + NAD+ <=> Lipoylprotein + NADH + H+ (R03815, EC 1.8.1.4). Catalysed by dihydrolipoyl dehydrogenase: lpdA, FAZ97_26180.
4) From the substrate of step 2: Glycine + Tetrahydrofolate => Ammonia + 5,10-Methylenetetrahydrofolate. Glycine + Tetrahydrofolate + NAD+ <=> 5,10-Methylenetetrahydrofolate + Ammonia + CO2 + NADH + H+ (R01221, EC 1.4.1.27). Catalysed by glycine cleavage system P protein (glycine dehydrogenase): gcvP; dihydrolipoyl dehydrogenase: lpdA, FAZ97_26180; glycine cleavage system T protein (aminomethyltransferase): gcvT; glycine cleavage system H protein: gcvH (FAZ97_14020).

[Further reactions]
2-Oxoglutarate + Thiamin diphosphate => 3-Carboxy-1-hydroxypropyl-ThPP. 2-Oxoglutarate + Thiamin diphosphate <=> 3-Carboxy-1-hydroxypropyl-ThPP + CO2 (R00621, EC 1.2.4.2). Catalysed by 2-oxoglutarate dehydrogenase E1 component: FAZ97_08210.
3-Carboxy-1-hydroxypropyl-ThPP + Enzyme N6-(lipoyl)lysine <=> [Dihydrolipoyllysine-residue succinyltransferase] S-succinyldihydrolipoyllysine + Thiamin diphosphate (R03316, EC 1.2.4.2). Catalysed by 2-oxoglutarate dehydrogenase E1 component: FAZ97_08210.
[Dihydrolipoyllysine-residue succinyltransferase] S-glutaryldihydrolipoyllysine => Enzyme N6-(dihydrolipoyl)lysine + Glutaryl-CoA. Glutaryl-CoA + Enzyme N6-(dihydrolipoyl)lysine <=> CoA + [Dihydrolipoyllysine-residue succinyltransferase] S-glutaryldihydrolipoyllysine (R02571, EC 2.3.1.61). Catalysed by 2-oxoglutarate dehydrogenase E2 component (dihydrolipoamide succinyltransferase): odhB (FAZ97_08205).
[Dihydrolipoyllysine-residue succinyltransferase] S-succinyldihydrolipoyllysine => Succinyl-CoA + Enzyme N6-(dihydrolipoyl)lysine. Succinyl-CoA + Enzyme N6-(dihydrolipoyl)lysine <=> CoA + [Dihydrolipoyllysine-residue succinyltransferase] S-succinyldihydrolipoyllysine (R02570, EC 2.3.1.61). Catalysed by 2-oxoglutarate dehydrogenase E2 component (dihydrolipoamide succinyltransferase): odhB.
(R)-Lipoate => Lipoyl-AMP. ATP + (R)-Lipoate <=> Diphosphate + Lipoyl-AMP (R07770, EC 6.3.1.20). Catalysed by lipoate---protein ligase: FAZ97_08835.
Octanoic acid => [Lipoyl-carrier protein E2]-N6-octanoyl-L-lysine. ATP + Octanoic acid + Lipoyl-carrier protein E2 <=> [Lipoyl-carrier protein E2]-N6-octanoyl-L-lysine + AMP + Diphosphate (R12429, EC 6.3.1.20). Catalysed by lipoate---protein ligase: FAZ97_08835.
(R)-Lipoate => Lipoylprotein. ATP + (R)-Lipoate + Glycine cleavage system H <=> Lipoylprotein + AMP + Diphosphate (R12433, EC 6.3.1.20). Catalysed by lipoate---protein ligase: FAZ97_08835.
Dihydrolipoate => Dihydrolipoyl-AMP. ATP + Dihydrolipoate <=> Dihydrolipoyl-AMP + Diphosphate (R12434). Catalysed by lipoate---protein ligase: FAZ97_08835.
(R)-Lipoate => Enzyme N6-(lipoyl)lysine. ATP + (R)-Lipoate + Lipoyl-carrier protein E2 <=> Enzyme N6-(lipoyl)lysine + AMP + Diphosphate (R12449, EC 6.3.1.20). Catalysed by lipoate---protein ligase: FAZ97_08835.

[Modules complete in this genome]
Glycine cleavage system (M00621)
Pyruvate oxidation, pyruvate => acetyl-CoA (M00307)
Lipoic acid biosynthesis, plants and bacteria, octanoyl-ACP => dihydrolipoyl-E2/H (M00881)
